Organism: Oryza sativa Kitaake
Source: MapMan bin assignment (PLAZA 5.0)

Genes assigned to this bin (1):
- OsKitaake11g133000

MapMan bin: Protein modification > lipidation > glycophosphatidylinositol (GPI) anchor addition > GPI transamidase complex > component PIG-T
Identifier: 18.3.4.2.3
Parent bin: Protein modification > lipidation > glycophosphatidylinositol (GPI) anchor addition > GPI transamidase complex
